EMBL GEMs Mycobacterium mantenii DSM 45255: Exchange and demand reactions
Organism: Mycobacterium mantenii DSM 45255
132 reactions.

Boundary reactions, extracellular space, both ways: D-Glucose; H2O; H+; 2-Phosphoglycolate; L-Leucine; 3 Hydroxyphenylacetic acid; 4-Hydroxybenzoate; Chloride; L-alanine-D-glutamate-meso-2,6-diaminoheptanedioate-D-alanine; L-Arabinose; Acetoacetate; Acetaldehyde; Acetate; Choline; N-Acetylneuraminate; Phosphate; Acetyl-cystine-bimane; Ammonium; Acetamide; L-Asparagine; D-Alanine; L-Arginine; Cys-Gly; Maltose; N-Acetyl-D-glucosamine(anhydrous)N-Acetylmuramic acid; D Arabinose; Fe3+; L-Lysine; Ornithine; Potassium; L-Proline; Beta-Alanine; Methanol; Bimane; Butanesulfonate; Butanesulfonate; Butyrate (n-C4:0); Benzoate; Calcium; Cellulose (n=6 repeating units); Choline sulfate; Magnesium; Mn2+; Co2+; Zinc; Formate; Oxalate; CO2; L-Carnitine; Crotonobetaine; Cu2+; Cu+; Cyanate; O2; Cytidine; Decanoate (n-C10:0); Dodecanoate (n-C12:0); 2-Dehydro-3-deoxy-D-gluconate; D-Galacturonate; Octadecenoate (n-C18:1); Ethanolamine; Ethanesulfonate; Ethanesulfonate; Ethanol; H2; Fe2+; Enterochelin; Folate; D-Galactose; Reduced glutathione; D-Gluconate; D-Glucarate; D-Glucuronate; Beta-1,3/1,4-glucan (Barley, n=6, Glc beta1->3,4 Glc); Beta-1,3/1,4-glucan (Barley, n=4, Glc beta1->3,4 Glc); Glycine betaine; Glycerol; Guanine; Hydrogen sulfide; 3-hydroxycinnamic acid; Protoheme; Hexanesulfonate; 4-Hydroxyphenylacetate; 3-(3-hydroxy-phenyl)propionate; Hypoxanthine; Taurine; L-Isoleucine; Myo-Inositol; Isethionic acid; Isethionate; Lactose; L-Lactate; Laminaribiose; Maltoheptaose; Molybdate; Undecaprenyl-diphospho-N-acetylmuramoyl-(N-acetylglucosamine)-L-ala-D-glu-meso-2,6-diaminopimeloyl-D-ala-D-ala; Undecaprenyl diphosphate; Methanesulfonate; Nitrous oxide; Nitrite; Nitrate; Nitric oxide; Undecaprenyl diphosphate galactose-rhamnose-mannose-abequose-acetyl; Octanoate (n-C8:0); Phenylacetic acid; Phthiocerol dimycocerosate A (Mtb); Propionate (n-C3:0); Putrescine; Pyridoxamine; Pyruvate; Sulfate; L-Valine; Spermidine; D-Ribose; Salmochelin-S4; D-Sorbitol; Shikimate; Sulfur; Sulfoacetate; Sulfoacetate; Toluene; Trehalose; Thiosulfate; Tetradecenoate (n-C14:1); Undecaprenyl phosphate; Vanillate; Xylotriose; D-Xylose; Xylobiose.

Boundary reactions, cytosol, leaves the system: 4-Hydroxy-benzyl alcohol; Bis-molybdopterin guanine dinucleotide; Siroheme.